Gut microbiome atlas model msp_0902: Carbon fixation in photosynthetic organisms
Organism: unclassified Oscillospiraceae (metagenomic species pangenome msp_0902)
3 reactions.
The model file names no subsystems; reactions are grouped by the subsystem or pathway that their identifiers have in BiGG, VMH, KEGG or MetaCyc, so a group may be only a fragment of its pathway.

- Phosphate + H+ + D-fructose-6-phosphate → H2O + Acetylphosphate + D-Erythrose4-phosphate in the cytosol. D-Fructose-6-phosphate D-erythrose-4-phosphate-lyase (EC 4.1.2.9, 4.1.2.22), no gene assigned.
- D-fructose-6-phosphate + Glyceraldehyde3-phosphate ⇌ D-Xylulose5-phosphate + D-Erythrose4-phosphate in the cytosol. D-Fructose 6-phosphate:D-glyceraldehyde-3-phosphate glycolaldehyde (EC 2.2.1.1), no gene assigned.
- Sedoheptulose 1,7-bisphosphate ⇌ Glycerone-phosphate + D-Erythrose4-phosphate in the cytosol. Sedoheptulose 1,7-bisphosphate D-glyceraldehyde-3-phosphate-lyase (EC 4.1.2.13), no gene assigned.